MapMan bin: Protein translocation > mitochondrion > outer mitochondrion membrane TOM translocation system
Species: Panicum hallii
Database: MapMan bin assignment (PLAZA 5.0)
Identifier: 23.2.1
Parent bin: Protein translocation > mitochondrion
Child terms with annotated genes: Protein translocation > mitochondrion > outer mitochondrion membrane TOM translocation system > component Tom5 (1); Protein translocation > mitochondrion > outer mitochondrion membrane TOM translocation system > component Tom6 (1); Protein translocation > mitochondrion > outer mitochondrion membrane TOM translocation system > component Tom7 (2); Protein translocation > mitochondrion > outer mitochondrion membrane TOM translocation system > component Tom22 (1); Protein translocation > mitochondrion > outer mitochondrion membrane TOM translocation system > component Tom20 (2); Protein translocation > mitochondrion > outer mitochondrion membrane TOM translocation system > component Tom40 (2); Protein translocation > mitochondrion > outer mitochondrion membrane TOM translocation system > component OM64 (1)

Protein translocation > mitochondrion > outer mitochondrion membrane TOM translocation system > component Tom5 (1):
Pahal.9G170300

Protein translocation > mitochondrion > outer mitochondrion membrane TOM translocation system > component Tom6 (1):
Pahal.9G162200

Protein translocation > mitochondrion > outer mitochondrion membrane TOM translocation system > component Tom7 (2):
Pahal.5G170700 Pahal.5G237200

Protein translocation > mitochondrion > outer mitochondrion membrane TOM translocation system > component Tom22 (1):
- Pahal.6G309200

Protein translocation > mitochondrion > outer mitochondrion membrane TOM translocation system > component Tom20 (2):
Pahal.5G039500, Pahal.5G040900

Protein translocation > mitochondrion > outer mitochondrion membrane TOM translocation system > component Tom40 (2):
- Pahal.5G412400
- Pahal.9G482600

Protein translocation > mitochondrion > outer mitochondrion membrane TOM translocation system > component OM64 (1):
- Pahal.1G401400
